AGORA2 Parabacteroides distasonis ERR1022281: Starch and sucrose metabolism
Organism: Parabacteroides distasonis ERR1022281
24 reactions and 20 genes.
Reactions are grouped by the subsystem they have in other AGORA2 strains.

- 8 H2O + starch, structure 1 (1,6-{7[1,4-Glc], 4[1,4-Glc]}) -> 8 D-glucose + starch, structure 2 (1,6-{2[1,4-Glc], [1,4-Glc]}) in the periplasm. Alpha-Amylase, Extracellular (Strch1 -> Strch2), periplasmatic, no gene assigned.
- H2O + starch, structure 2 (1,6-{2[1,4-Glc], [1,4-Glc]}) -> D-glucose + Maltose in the periplasm. Oligo-1, 6-Glucosidase (Strch2 ->Strch3), Extracellular, periplasmatic, no gene assigned.
- cellobiose + H2O -> 2 D-glucose in the cytoplasm. 1,4-beta-D-Glucan glucohydrolase (EC 3.2.1.21), encoded by ERR1022281.contigs.RAST.CDS.3298 or ERR1022281.contigs.RAST.CDS.938 or ERR1022281.contigs.RAST.CDS.1712 or ERR1022281.contigs.RAST.CDS.939 or ERR1022281.contigs.RAST.CDS.1550. MetaNetX MNXR6106.
- H2O + alpha-Methyl-D-glucoside <-> D-glucose + methanol in the cytoplasm. beta-glucosidase (methyl-alpha-D-glucoside) (EC 3.2.1.21), encoded by ERR1022281.contigs.RAST.CDS.938 or ERR1022281.contigs.RAST.CDS.3298 or ERR1022281.contigs.RAST.CDS.1712 or ERR1022281.contigs.RAST.CDS.939 or ERR1022281.contigs.RAST.CDS.1550. MetaNetX MNXR94312.
- H2O + beta-Methylglucoside <-> D-glucose + methanol in the cytoplasm. beta-glucosidase (EC 3.2.1.21), encoded by ERR1022281.contigs.RAST.CDS.1712 or ERR1022281.contigs.RAST.CDS.938 or ERR1022281.contigs.RAST.CDS.3298 or ERR1022281.contigs.RAST.CDS.1550 or ERR1022281.contigs.RAST.CDS.939. MetaNetX MNXR94313.
- Dextrin + 5 H2O -> 6 D-glucose in the cytoplasm. Maltodextrin glucosidase (dextrin) (EC 3.2.1.20), encoded by ERR1022281.contigs.RAST.CDS.1930. MetaNetX MNXR94314.
- H2O + Sucrose 6-phosphate -> D-Fructose + D-Glucose 6-phosphate in the cytoplasm. beta-fructofuranosidase (EC 3.2.1.26), encoded by ERR1022281.contigs.RAST.CDS.3281 or ERR1022281.contigs.RAST.CDS.3280. MetaNetX MNXR82862.
- D-Glucose 6-phosphate + UDPglucose -> H+ + alpha,alpha-Trehalose 6-phosphate + UDP in the cytoplasm. alpha,alpha-trehalose-phosphate synthase (UDP-forming) (EC 2.4.1.15), encoded by ERR1022281.contigs.RAST.CDS.2365. MetaNetX MNXR69996.
- H2O + alpha,alpha-Trehalose 6-phosphate -> phosphate + Trehalose in the cytoplasm. trehalose-phosphatase (EC 3.1.3.12), encoded by ERR1022281.contigs.RAST.CDS.2365. MetaNetX MNXR5121.
- H2O + Trehalose -> 2 D-glucose in the cytoplasm. Alpha, Alpha-Trehalase (EC 3.2.1.28), encoded by ERR1022281.contigs.RAST.CDS.58. KEGG R06103; MetaNetX MNXR95163.
- Glycogen + phosphate -> D-Glucose 1-phosphate in the cytoplasm. glycogen phosphorylase, encoded by ERR1022281.contigs.RAST.CDS.2411 or ERR1022281.contigs.RAST.CDS.3964. MetaNetX MNXR93939.
- CTP + D-Glucose 1-phosphate + H+ <-> CDPglucose + Diphosphate in the cytoplasm. Glucose-1-phosphate cytidylyltransferase (EC 2.7.7.33), encoded by ERR1022281.contigs.RAST.CDS.2147 or ERR1022281.contigs.RAST.CDS.1265 or ERR1022281.contigs.RAST.CDS.722. MetaNetX MNXR71287.
- H2O + Isomaltose, Brachiose -> 2 D-glucose in the cytoplasm. Isomaltose 6-alpha-D-glucanohydrolase (EC 3.2.1.10), encoded by ERR1022281.contigs.RAST.CDS.1930. MetaNetX MNXR93734.
- Maltose + maltotriose -> D-glucose + Maltotetraose in the cytoplasm. Amylomaltase (maltotriose) (EC 2.4.1.25), encoded by ERR1022281.contigs.RAST.CDS.3643. MetaNetX MNXR94163.
- Maltose + Maltotetraose -> D-glucose + maltopentaose in the cytoplasm. Amylomaltase (maltotetraose) (EC 2.4.1.25), encoded by ERR1022281.contigs.RAST.CDS.3643. MetaNetX MNXR94164.
- Maltose + maltopentaose -> D-glucose + Maltohexaose in the cytoplasm. Amylomaltase (maltopentaose) (EC 2.4.1.25), encoded by ERR1022281.contigs.RAST.CDS.3643. MetaNetX MNXR94165.
- Maltose + Maltohexaose -> D-glucose + maltoheptaose in the cytoplasm. Amylomaltase (maltohexaose) (EC 2.4.1.25), encoded by ERR1022281.contigs.RAST.CDS.3643. MetaNetX MNXR94166.
- H2O + maltoheptaose -> D-glucose + Maltohexaose in the cytoplasm. Maltodextrin glucosidase (maltoheptaose) (EC 3.2.1.1), encoded by ERR1022281.contigs.RAST.CDS.1930. MetaNetX MNXR94230.
- H2O + Maltohexaose -> D-glucose + maltopentaose in the cytoplasm. Maltodextrin glucosidase (maltohexaose) (EC 3.2.1.1), encoded by ERR1022281.contigs.RAST.CDS.1930. MetaNetX MNXR94229.
- H2O + maltopentaose -> D-glucose + Maltotetraose in the cytoplasm. Maltodextrin glucosidase (maltopentaose) (EC 3.2.1.1), encoded by ERR1022281.contigs.RAST.CDS.1930. MetaNetX MNXR93798.
- H2O + Maltotetraose -> D-glucose + maltotriose in the cytoplasm. Maltodextrin glucosidase (maltotetraose) (EC 3.2.1.1), encoded by ERR1022281.contigs.RAST.CDS.1930. MetaNetX MNXR94228.
- H2O + maltotriose -> D-glucose + Maltose in the cytoplasm. Maltodextrin Glucosidase (Maltotriose) (EC 3.2.1.20), encoded by ERR1022281.contigs.RAST.CDS.1930. MetaNetX MNXR101619.
- H2O + Maltose -> 2 D-glucose in the cytoplasm. Alpha-Glucosidase (EC 3.2.1.20), encoded by ERR1022281.contigs.RAST.CDS.1930 or ERR1022281.contigs.RAST.CDS.1253 or ERR1022281.contigs.RAST.CDS.4178. KEGG R00028; MetaNetX MNXR101350.
- Acetyl-CoA + Maltose <-> Acetyl-maltose + CoA in the cytoplasm. maltose O-acetyltransferase (EC 2.3.1.79), encoded by ERR1022281.contigs.RAST.CDS.2905 or ERR1022281.contigs.RAST.CDS.1085. MetaNetX MNXR3392.